MapMan bin: Phytohormone action > gibberellin > biosynthesis > ent-kaurene synthase
Species: Punica granatum
Database: MapMan bin assignment (PLAZA 5.0)
Identifier: 11.6.1.2
Parent bin: Phytohormone action > gibberellin > biosynthesis

Genes assigned to this bin (1):
- PGR044G1637
